Organism: Spizellomyces punctatus DAOM BR117. Proteins placed by automatic annotation (unreviewed entries).

Member: ribonucleoside-diphosphate reductase (EC 1.17.4.1). Genes: SPPG_08309 (A0A0L0H4H3)
  a 2'-deoxyribonucleoside 5'-diphosphate + [thioredoxin]-disulfide + H2O = a ribonucleoside 5'-diphosphate + [thioredoxin]-dithiol [RHEA:23252]

Pathway: DNA replication (genetic information processing) in Spizellomyces punctatus DAOM BR117.
